EMBL GEMs Methylobacter marinus A45: Transport, Outer Membrane
Organism: Methylobacter marinus A45
15 reactions and 18 genes.
The model file names no subsystems; reactions are grouped by the subsystem or pathway that their identifiers have in BiGG, VMH, KEGG or MetaCyc, so a group may be only a fragment of its pathway.

1. 4-hydroxybenzaldehyde transport via diffusion (extracellular to periplasm) (4HBALDtex)
   4-Hydroxybenzaldehyde [extracellular space] <-> 4-Hydroxybenzaldehyde [periplasm]
   Genes: WP_020160923.1 or WP_084254127.1

2. Benzaldehyde transport via diffusion (Extra-organism to periplasm) (BZALtex)
   Benzaldehyde [periplasm] <-> Benzaldehyde [extracellular space]
   Genes: WP_020160923.1 or WP_084254127.1

3. Benzoate transport via diffusion (extracellular to periplasm) (BZtex)
   Benzoate [extracellular space] <-> Benzoate [periplasm]
   Genes: WP_020160923.1 or WP_084254127.1

4. CHOLS LPAREN ex RPAREN (CHOLS_ex)
   Choline sulfate [extracellular space] <-> Choline sulfate [periplasm]
   Genes: WP_027147333.1

5. Cromate transport via diffusion (extracellular to periplasm) (CRO4tex)
   Chromate [extracellular space] <-> Chromate [periplasm]
   Genes: WP_020160923.1 or WP_084254127.1

6. Fe-enterobactin transport via ton system (extracellular) (FEENTERtonex)
   Fe-enterobactin [extracellular space] + H+ [periplasm] -> H+ [cytosol] + Fe-enterobactin [periplasm]
   Genes: (WP_020158451.1 and WP_020158698.1 and WP_020159988.1) or (WP_020158065.1 and WP_020158698.1 and WP_020159549.1 and WP_020159988.1) or (WP_020158692.1 and WP_020158698.1 and WP_020159548.1 and WP_020159988.1) or (WP_020158698.1 and WP_020159548.1 and WP_020159552.1 and WP_020159988.1)

7. Guanine transport via diffusion (extracellular to periplasm) (GUAtex)
   Guanine [extracellular space] <-> Guanine [periplasm]
   Genes: WP_020160923.1 or WP_084254127.1

8. KDO(2)-lipid IV A transport via vector (periplasm to extracellular) (K2L4Atex)
   KDO(2)-lipid IV(A) [periplasm] -> KDO(2)-lipid IV(A) [extracellular space]

9. Oxalate:Formate antiporter (extracellular to periplasm) (OXFOtex)
   Oxalate [extracellular space] <-> Oxalate [periplasm]
   Genes: WP_020160923.1 or WP_084254127.1

10. Salmochelin S4 Fe III transport via ton system extracellular (SALCHS4FEtonex)
   H+ [periplasm] + Salmochelin-S4-Fe-III [extracellular space] -> H+ [cytosol] + Salmochelin-S4-Fe-III [periplasm]
   Genes: (WP_020158016.1 and WP_020158692.1 and WP_020158698.1 and WP_020159988.1) or (WP_020158291.1 and WP_020158692.1 and WP_020158698.1 and WP_020159988.1) or (WP_020158296.1 and WP_020158692.1 and WP_020158698.1 and WP_020159988.1) or (WP_020158296.1 and WP_020158698.1 and WP_020159552.1 and WP_020159988.1) or (WP_020158692.1 and WP_020158698.1 and WP_020159548.1 and WP_020159988.1) or (WP_020158692.1 and WP_020158698.1 and WP_020159988.1 and WP_020161359.1) or (WP_020158698.1 and WP_020159548.1 and WP_020159552.1 and WP_020159988.1)

11. Toluene  outer membrane porin transport (TOLtex)
   Toluene [extracellular space] <-> Toluene [periplasm]
   Genes: WP_020160923.1 or WP_084254127.1

12. Novobiocin transport via diffusion (extracellular to periplasm) (NOVBCNtex)
   Novobiocin [extracellular space] <-> Novobiocin [periplasm]
   Genes: none (spontaneous)

13. Novobiocin transport via TolC system (NOVBCNtpp)
   H+ [periplasm] + Novobiocin [periplasm] -> H+ [cytosol] + Novobiocin [extracellular space]
   Genes: WP_020157028.1 and WP_020157029.1 and WP_020161058.1

14. Rifampin transport via diffusion (extracellular to periplasm) (RFAMPtex)
   Rifampin [extracellular space] <-> Rifampin [periplasm]
   Genes: none (spontaneous)

15. Rifampin transport via TolC system (RFAMPtpp)
   H+ [periplasm] + Rifampin [periplasm] -> H+ [cytosol] + Rifampin [extracellular space]
   Genes: WP_020157028.1 and WP_020157029.1 and WP_020161058.1

Genes: WP_020160923.1, WP_084254127.1, WP_027147333.1, WP_020158451.1, WP_020158698.1, WP_020159988.1, WP_020158065.1, WP_020159549.1, WP_020158692.1, WP_020159548.1, WP_020159552.1, WP_020157028.1, WP_020157029.1, WP_020161058.1, WP_020158016.1, WP_020158291.1, WP_020158296.1, WP_020161359.1